Organism: Oryza sativa Indica Group
Source: PlantRegMap (part 5 of 9)
Method: promoter scan with the factor's binding motif, no further support

Genes with the motif in their promoter, continued:
BGIOSGA022743, BGIOSGA020345, BGIOSGA009834, BGIOSGA024303, BGIOSGA023993, BGIOSGA010910, BGIOSGA007428, BGIOSGA035449, BGIOSGA007576, BGIOSGA036582, BGIOSGA006492, BGIOSGA035341, BGIOSGA013830, BGIOSGA030608, BGIOSGA006988, BGIOSGA012730, BGIOSGA014057, BGIOSGA005749, BGIOSGA029092, BGIOSGA033296, BGIOSGA026866, BGIOSGA035225, BGIOSGA028984, BGIOSGA037309, BGIOSGA017740,
BGIOSGA000275, BGIOSGA023653, BGIOSGA034656, BGIOSGA021571, BGIOSGA014569, BGIOSGA011138, BGIOSGA027615, BGIOSGA029378, BGIOSGA008060, BGIOSGA035490, BGIOSGA002020, BGIOSGA009837, BGIOSGA021401, BGIOSGA008080, BGIOSGA008776, BGIOSGA021971, BGIOSGA000822, BGIOSGA010077, BGIOSGA021315, BGIOSGA003293, BGIOSGA013877, BGIOSGA020371, BGIOSGA014933, BGIOSGA033425, BGIOSGA009576,
BGIOSGA015670, BGIOSGA012005, BGIOSGA000024, BGIOSGA032288, BGIOSGA024558, BGIOSGA008185, BGIOSGA005912, BGIOSGA005014, BGIOSGA024340, BGIOSGA021482, BGIOSGA005497, BGIOSGA016703, BGIOSGA004873, BGIOSGA005406, BGIOSGA016953, BGIOSGA002632, BGIOSGA029910, BGIOSGA023669, BGIOSGA009019, BGIOSGA000198, BGIOSGA033606, BGIOSGA010474, BGIOSGA040729, BGIOSGA014713, BGIOSGA030465,
BGIOSGA012512, BGIOSGA003289, BGIOSGA005961, BGIOSGA001497, BGIOSGA033146, BGIOSGA011730, BGIOSGA032885, BGIOSGA024794, BGIOSGA011946, BGIOSGA033165, BGIOSGA038689, BGIOSGA013004, BGIOSGA025464, BGIOSGA017757, BGIOSGA020315, BGIOSGA017577, BGIOSGA021864, BGIOSGA007528, BGIOSGA014165, BGIOSGA006587, BGIOSGA002158, BGIOSGA014446, BGIOSGA001108, BGIOSGA008394, BGIOSGA022640,
BGIOSGA027567, BGIOSGA002432, BGIOSGA023086, BGIOSGA027342, BGIOSGA034463, BGIOSGA024160, BGIOSGA027194, BGIOSGA014983, BGIOSGA040234, BGIOSGA009211, BGIOSGA028672, BGIOSGA030809, BGIOSGA026077, BGIOSGA018106, BGIOSGA000785, BGIOSGA020237, BGIOSGA020421, BGIOSGA005085, BGIOSGA030522, BGIOSGA003189, BGIOSGA035179, BGIOSGA022726, BGIOSGA036951, BGIOSGA033857, BGIOSGA003013,
BGIOSGA016997, BGIOSGA004267, BGIOSGA006934, BGIOSGA022710, BGIOSGA029292, BGIOSGA003391, BGIOSGA005729, BGIOSGA025496, BGIOSGA020249, BGIOSGA017144, BGIOSGA016630, BGIOSGA011997, BGIOSGA001183, BGIOSGA009437, BGIOSGA032981, BGIOSGA010573, BGIOSGA016556, BGIOSGA036437, BGIOSGA004313, BGIOSGA002956, BGIOSGA013495, BGIOSGA024929, BGIOSGA031832, BGIOSGA007336, BGIOSGA019287,
BGIOSGA027272, BGIOSGA030624, BGIOSGA000204, BGIOSGA026551, BGIOSGA006984, BGIOSGA029040, BGIOSGA000834, BGIOSGA025614, BGIOSGA033848, BGIOSGA032503, BGIOSGA004757, BGIOSGA018961, BGIOSGA034179, BGIOSGA030365, BGIOSGA022837, BGIOSGA016472, BGIOSGA035270, BGIOSGA003961, BGIOSGA028066, BGIOSGA008527, BGIOSGA015482, BGIOSGA037916, BGIOSGA021865, BGIOSGA029395, BGIOSGA010629,
BGIOSGA000545, BGIOSGA030316, BGIOSGA018492, BGIOSGA022689, BGIOSGA028268, BGIOSGA021235, BGIOSGA008637, BGIOSGA017263, BGIOSGA036913, BGIOSGA024437, BGIOSGA002362, BGIOSGA012581, BGIOSGA023921, BGIOSGA003802, BGIOSGA017925, BGIOSGA022171, BGIOSGA023685, BGIOSGA023655, BGIOSGA025373, BGIOSGA024527, BGIOSGA038940, BGIOSGA022454, BGIOSGA035809, BGIOSGA034951, BGIOSGA008844,
BGIOSGA032820, BGIOSGA019068, BGIOSGA017475, BGIOSGA016631, BGIOSGA003290, BGIOSGA029805, BGIOSGA004669, BGIOSGA000969, BGIOSGA031077, BGIOSGA006346, BGIOSGA036744, BGIOSGA000233, BGIOSGA033455, BGIOSGA032695, BGIOSGA000980, BGIOSGA025959, BGIOSGA000861, BGIOSGA038816, BGIOSGA035894, BGIOSGA019324, BGIOSGA018396, BGIOSGA023379, BGIOSGA014332, BGIOSGA011699, BGIOSGA009047,
BGIOSGA019548, BGIOSGA007349, BGIOSGA003167, BGIOSGA031252, BGIOSGA008316, BGIOSGA029398, BGIOSGA013206, BGIOSGA003758, BGIOSGA036123, BGIOSGA010940, BGIOSGA027685, BGIOSGA007438, BGIOSGA012700, BGIOSGA034316, BGIOSGA020425, BGIOSGA032037, BGIOSGA021814, BGIOSGA018039, BGIOSGA029013, BGIOSGA026790, BGIOSGA032165, BGIOSGA038174, BGIOSGA009231, BGIOSGA021422, BGIOSGA040650,
BGIOSGA024779, BGIOSGA037952, BGIOSGA003832, BGIOSGA019367, BGIOSGA007637, BGIOSGA005660, BGIOSGA012494, BGIOSGA018224, BGIOSGA037615, BGIOSGA006617, BGIOSGA033402, BGIOSGA028966, BGIOSGA032052, BGIOSGA018153, BGIOSGA008865, BGIOSGA011780, BGIOSGA036002, BGIOSGA037594, BGIOSGA003992, BGIOSGA006482, BGIOSGA011929, BGIOSGA039641, BGIOSGA034413, BGIOSGA007595, BGIOSGA033705,
BGIOSGA019966, BGIOSGA029076, BGIOSGA017064, BGIOSGA030827, BGIOSGA022249, BGIOSGA008461, BGIOSGA031620, BGIOSGA024394, BGIOSGA016521, BGIOSGA023906, BGIOSGA003602, BGIOSGA021080, BGIOSGA002832, BGIOSGA026012, BGIOSGA009127, BGIOSGA040669, BGIOSGA028826, BGIOSGA017367, BGIOSGA031538, BGIOSGA038679, BGIOSGA015492, BGIOSGA025550, BGIOSGA040726, BGIOSGA034293, BGIOSGA027082,
BGIOSGA022034, BGIOSGA003501, BGIOSGA027968, BGIOSGA037393, BGIOSGA019002, BGIOSGA016490, BGIOSGA013646, BGIOSGA020379, BGIOSGA014976, BGIOSGA016029, BGIOSGA010455, BGIOSGA026038, BGIOSGA015897, BGIOSGA037680, BGIOSGA010493, BGIOSGA010010, BGIOSGA034359, BGIOSGA026931, BGIOSGA030670, BGIOSGA023491, BGIOSGA038959, BGIOSGA029232, BGIOSGA005996, BGIOSGA015226, BGIOSGA003372,
BGIOSGA033464, BGIOSGA009915, BGIOSGA025417, BGIOSGA009679, BGIOSGA026004, BGIOSGA017591, BGIOSGA025078, BGIOSGA018925, BGIOSGA020859, BGIOSGA014852, BGIOSGA023885, BGIOSGA037544, BGIOSGA013785, BGIOSGA000002, BGIOSGA031261, BGIOSGA017104, BGIOSGA006745, BGIOSGA004308, BGIOSGA029405, BGIOSGA036372, BGIOSGA035893, BGIOSGA029559, BGIOSGA030662, BGIOSGA009939, BGIOSGA002938,
BGIOSGA021587, BGIOSGA000808, BGIOSGA033097, BGIOSGA007649, BGIOSGA013447, BGIOSGA010494, BGIOSGA024561, BGIOSGA024891, BGIOSGA016080, BGIOSGA029787, BGIOSGA033221, BGIOSGA037861, BGIOSGA033248, BGIOSGA009801, BGIOSGA012750, BGIOSGA003703, BGIOSGA022501, BGIOSGA018746, BGIOSGA022437, BGIOSGA007091, BGIOSGA012230, BGIOSGA011193, BGIOSGA002287, BGIOSGA025211, BGIOSGA002111,
BGIOSGA008805, BGIOSGA022816, BGIOSGA023787, BGIOSGA017191, BGIOSGA020477, BGIOSGA014047, BGIOSGA020497, BGIOSGA030780, BGIOSGA002034, BGIOSGA033824, BGIOSGA030636, BGIOSGA015414, BGIOSGA026393, BGIOSGA001673, BGIOSGA013166, BGIOSGA022608, BGIOSGA036331, BGIOSGA036273, BGIOSGA014963, BGIOSGA011367, BGIOSGA025696, BGIOSGA010283, BGIOSGA031107, BGIOSGA012144, BGIOSGA031553,
BGIOSGA018568, BGIOSGA016157, BGIOSGA004735, BGIOSGA005228, BGIOSGA002844, BGIOSGA003469, BGIOSGA034793, BGIOSGA032161, BGIOSGA009737, BGIOSGA012279, BGIOSGA002854, BGIOSGA032952, BGIOSGA006314, BGIOSGA021534, BGIOSGA001060, BGIOSGA007977, BGIOSGA015365, BGIOSGA013440, BGIOSGA037800, BGIOSGA032597, BGIOSGA002065, BGIOSGA013113, BGIOSGA029657, BGIOSGA033410, BGIOSGA010353,
BGIOSGA026064, BGIOSGA034075, BGIOSGA004268, BGIOSGA022983, BGIOSGA003222, BGIOSGA035884, BGIOSGA039831, BGIOSGA006661, BGIOSGA002944, BGIOSGA027644, BGIOSGA014412, BGIOSGA029379, BGIOSGA001315, BGIOSGA013813, BGIOSGA009269, BGIOSGA024275, BGIOSGA004955, BGIOSGA021465, BGIOSGA014017, BGIOSGA030192, BGIOSGA019291, BGIOSGA031737, BGIOSGA007259, BGIOSGA000465, BGIOSGA019996,
BGIOSGA031305, BGIOSGA019162, BGIOSGA019714, BGIOSGA008096, BGIOSGA028121, BGIOSGA025256, BGIOSGA000410, BGIOSGA012421, BGIOSGA005487, BGIOSGA000357, BGIOSGA034708, BGIOSGA033233, BGIOSGA015084, BGIOSGA004027, BGIOSGA004110, BGIOSGA022672, BGIOSGA021157, BGIOSGA018678, BGIOSGA005741, BGIOSGA007477, BGIOSGA020602, BGIOSGA011531, BGIOSGA012953, BGIOSGA013504, BGIOSGA016387,
BGIOSGA027927, BGIOSGA025838, BGIOSGA001220, BGIOSGA010600, BGIOSGA009506, BGIOSGA011958, BGIOSGA003951, BGIOSGA026051, BGIOSGA013009, BGIOSGA029541, BGIOSGA011790, BGIOSGA014048, BGIOSGA020112, BGIOSGA023700, BGIOSGA007206, BGIOSGA029170, BGIOSGA030073, BGIOSGA036166, BGIOSGA038186, BGIOSGA003645, BGIOSGA002314, BGIOSGA018661, BGIOSGA022377, BGIOSGA034775, BGIOSGA017103,
BGIOSGA037438, BGIOSGA038033, BGIOSGA023599, BGIOSGA033101, BGIOSGA022188, BGIOSGA032515, BGIOSGA000197, BGIOSGA036396, BGIOSGA035638, BGIOSGA004856, BGIOSGA001228, BGIOSGA020174, BGIOSGA009061, BGIOSGA001487, BGIOSGA032666, BGIOSGA003639, BGIOSGA011819, BGIOSGA015762, BGIOSGA037030, BGIOSGA002534, BGIOSGA006422, BGIOSGA010112, BGIOSGA005886, BGIOSGA021771, BGIOSGA019604,
BGIOSGA025873, BGIOSGA019793, BGIOSGA020776, BGIOSGA017692, BGIOSGA023416, BGIOSGA016727, BGIOSGA015066, BGIOSGA034542, BGIOSGA034600, BGIOSGA028631, BGIOSGA010159, BGIOSGA037530, BGIOSGA005126, BGIOSGA002144, BGIOSGA006124, BGIOSGA011289, BGIOSGA002780, BGIOSGA022025, BGIOSGA027934, BGIOSGA035797, BGIOSGA036524, BGIOSGA018344, BGIOSGA028426, BGIOSGA034131, BGIOSGA032815,
BGIOSGA023970, BGIOSGA000160, BGIOSGA024714, BGIOSGA018035, BGIOSGA022931, BGIOSGA004261, BGIOSGA019353, BGIOSGA003553, BGIOSGA029504, BGIOSGA013065, BGIOSGA021511, BGIOSGA028968, BGIOSGA008936, BGIOSGA026584, BGIOSGA014062, BGIOSGA010188, BGIOSGA019382, BGIOSGA018790, BGIOSGA000503, BGIOSGA026589, BGIOSGA011662, BGIOSGA003291, BGIOSGA023603, BGIOSGA011549, BGIOSGA040032,
BGIOSGA035155, BGIOSGA011903, BGIOSGA021813, BGIOSGA022379, BGIOSGA015881, BGIOSGA007889, BGIOSGA028056, BGIOSGA013157, BGIOSGA038008, BGIOSGA017570, BGIOSGA023530, BGIOSGA008931, BGIOSGA015450, BGIOSGA018811, BGIOSGA024995, BGIOSGA002256, BGIOSGA037739, BGIOSGA015678, BGIOSGA015239, BGIOSGA020278, BGIOSGA004260, BGIOSGA037090, BGIOSGA003527, BGIOSGA030257, BGIOSGA000399,
BGIOSGA023773, BGIOSGA017803, BGIOSGA008548, BGIOSGA024985, BGIOSGA037587, BGIOSGA016889, BGIOSGA026754, BGIOSGA026718, BGIOSGA020954, BGIOSGA022413, BGIOSGA003401, BGIOSGA040210, BGIOSGA001502, BGIOSGA014445, BGIOSGA033456, BGIOSGA026362, BGIOSGA009138, BGIOSGA018703, BGIOSGA005694, BGIOSGA018971, BGIOSGA034355, BGIOSGA016309, BGIOSGA027501, BGIOSGA014531, BGIOSGA010781,
BGIOSGA011416, BGIOSGA008913, BGIOSGA000868, BGIOSGA037335, BGIOSGA023199, BGIOSGA020341, BGIOSGA003975, BGIOSGA013507, BGIOSGA033600, BGIOSGA014285, BGIOSGA023089, BGIOSGA035259, BGIOSGA013242, BGIOSGA003278, BGIOSGA030964, BGIOSGA010348, BGIOSGA016159, BGIOSGA016858, BGIOSGA027616, BGIOSGA026629, BGIOSGA005860, BGIOSGA025250, BGIOSGA040197, BGIOSGA035081, BGIOSGA014855,
BGIOSGA029644, BGIOSGA031593, BGIOSGA018554, BGIOSGA035819, BGIOSGA035235, BGIOSGA000917, BGIOSGA017422, BGIOSGA018640, BGIOSGA003153, BGIOSGA000644, BGIOSGA000482, BGIOSGA014655, BGIOSGA035547, BGIOSGA007380, BGIOSGA004392, BGIOSGA018807, BGIOSGA000485, BGIOSGA000817, BGIOSGA019391, BGIOSGA001018, BGIOSGA009227, BGIOSGA029875, BGIOSGA032617, BGIOSGA012343, BGIOSGA027633,
BGIOSGA037492, BGIOSGA035578, BGIOSGA028338, BGIOSGA033676, BGIOSGA003505, BGIOSGA018406, BGIOSGA000304, BGIOSGA018803, BGIOSGA008774, BGIOSGA006813, BGIOSGA018637, BGIOSGA004463, BGIOSGA017837, BGIOSGA011892, BGIOSGA019713, BGIOSGA025731, BGIOSGA005495, BGIOSGA028466, BGIOSGA031816, BGIOSGA021967, BGIOSGA000516, BGIOSGA004347, BGIOSGA017842, BGIOSGA022063, BGIOSGA004508,
BGIOSGA004285, BGIOSGA001640, BGIOSGA027760, BGIOSGA028774, BGIOSGA008591, BGIOSGA000886, BGIOSGA017622, BGIOSGA025183, BGIOSGA034099, BGIOSGA019863, BGIOSGA001067, BGIOSGA036791, BGIOSGA014773, BGIOSGA019171, BGIOSGA023945, BGIOSGA008647, BGIOSGA026731, BGIOSGA019065, BGIOSGA038192, BGIOSGA010095, BGIOSGA018863, BGIOSGA033612, BGIOSGA040470, BGIOSGA010539, BGIOSGA015398,
BGIOSGA005919, BGIOSGA015821, BGIOSGA008803, BGIOSGA016924, BGIOSGA007881, BGIOSGA036619, BGIOSGA016591, BGIOSGA012618, BGIOSGA012613, BGIOSGA002899, BGIOSGA021347, BGIOSGA008937, BGIOSGA019423, BGIOSGA001986, BGIOSGA004539, BGIOSGA021254, BGIOSGA030047, BGIOSGA000217, BGIOSGA026186, BGIOSGA004248, BGIOSGA005746, BGIOSGA015996, BGIOSGA005636, BGIOSGA040352, BGIOSGA024482,
BGIOSGA031119, BGIOSGA029110, BGIOSGA021832, BGIOSGA028463, BGIOSGA020543, BGIOSGA035058, BGIOSGA033092, BGIOSGA028277, BGIOSGA011698, BGIOSGA014725, BGIOSGA026971, BGIOSGA026003, BGIOSGA027967, BGIOSGA025041, BGIOSGA015150, BGIOSGA035248, BGIOSGA019535, BGIOSGA035822, BGIOSGA005417, BGIOSGA035529, BGIOSGA005975, BGIOSGA034651, BGIOSGA008804, BGIOSGA036660, BGIOSGA035927,
BGIOSGA012699, BGIOSGA029475, BGIOSGA034509, BGIOSGA009625, BGIOSGA020427, BGIOSGA013297, BGIOSGA000541, BGIOSGA005174, BGIOSGA019128, BGIOSGA010969, BGIOSGA014432, BGIOSGA031087, BGIOSGA011259, BGIOSGA027602, BGIOSGA028475, BGIOSGA028360, BGIOSGA032552, BGIOSGA023095, BGIOSGA004189, BGIOSGA014093, BGIOSGA035643, BGIOSGA003654, BGIOSGA022677, BGIOSGA022401, BGIOSGA035668,
BGIOSGA035706, BGIOSGA002350, BGIOSGA020663, BGIOSGA031093, BGIOSGA009631, BGIOSGA006687, BGIOSGA033123, BGIOSGA001363, BGIOSGA035474, BGIOSGA011584, BGIOSGA013841, BGIOSGA031030, BGIOSGA028429, BGIOSGA018821, BGIOSGA009389, BGIOSGA010099, BGIOSGA012829, BGIOSGA026023, BGIOSGA015069, BGIOSGA037978, BGIOSGA034441, BGIOSGA007724, BGIOSGA001905, BGIOSGA021934, BGIOSGA037917,
BGIOSGA033657, BGIOSGA035545, BGIOSGA001022, BGIOSGA001785, BGIOSGA024719, BGIOSGA005823, BGIOSGA013108, BGIOSGA005212, BGIOSGA035843, BGIOSGA031432, BGIOSGA002686, BGIOSGA008251, BGIOSGA006432, BGIOSGA035961, BGIOSGA036758, BGIOSGA012356, BGIOSGA026728, BGIOSGA034008, BGIOSGA012454, BGIOSGA033029, BGIOSGA009889, BGIOSGA031676, BGIOSGA020340, BGIOSGA021104, BGIOSGA011101,
BGIOSGA035567, BGIOSGA032160, BGIOSGA027164, BGIOSGA037178, BGIOSGA026603, BGIOSGA006299, BGIOSGA006812, BGIOSGA021600, BGIOSGA003854, BGIOSGA017092, BGIOSGA019828, BGIOSGA022181, BGIOSGA025868, BGIOSGA000109, BGIOSGA022873, BGIOSGA018979, BGIOSGA007185, BGIOSGA037118, BGIOSGA026749, BGIOSGA008765, BGIOSGA015087, BGIOSGA011581, BGIOSGA008800, BGIOSGA003657, BGIOSGA013794,
BGIOSGA023148, BGIOSGA036059, BGIOSGA035409, BGIOSGA002705, BGIOSGA006797, BGIOSGA024417, BGIOSGA034988, BGIOSGA011067, BGIOSGA024681, BGIOSGA015093, BGIOSGA029803, BGIOSGA033431, BGIOSGA033689, BGIOSGA037214, BGIOSGA029052, BGIOSGA025938, BGIOSGA019173, BGIOSGA014729, BGIOSGA024800, BGIOSGA015863, BGIOSGA030159, BGIOSGA016700, BGIOSGA025879, BGIOSGA021058, BGIOSGA016292,
BGIOSGA014085, BGIOSGA013436, BGIOSGA036614, BGIOSGA017645, BGIOSGA003014, BGIOSGA028008, BGIOSGA002304, BGIOSGA000391, BGIOSGA014564, BGIOSGA029421, BGIOSGA037869, BGIOSGA024350, BGIOSGA038470, BGIOSGA008279, BGIOSGA023000, BGIOSGA025899, BGIOSGA020189, BGIOSGA004673, BGIOSGA010563, BGIOSGA007011, BGIOSGA025432, BGIOSGA008474, BGIOSGA029436, BGIOSGA030736, BGIOSGA037008,
BGIOSGA011724, BGIOSGA003442, BGIOSGA025759, BGIOSGA004441, BGIOSGA010783, BGIOSGA009808, BGIOSGA000751, BGIOSGA018749, BGIOSGA034825, BGIOSGA036098, BGIOSGA021327, BGIOSGA032610, BGIOSGA021388, BGIOSGA030249, BGIOSGA021330, BGIOSGA029562, BGIOSGA018662, BGIOSGA025326, BGIOSGA013564, BGIOSGA028994, BGIOSGA006342, BGIOSGA011351, BGIOSGA020358, BGIOSGA037387, BGIOSGA018680,
BGIOSGA034882, BGIOSGA002329, BGIOSGA007669, BGIOSGA029125, BGIOSGA004977, BGIOSGA027568, BGIOSGA032637, BGIOSGA001377, BGIOSGA030823, BGIOSGA029761, BGIOSGA006695, BGIOSGA019322, BGIOSGA018245, BGIOSGA028346, BGIOSGA029947, BGIOSGA020544, BGIOSGA018260, BGIOSGA002306, BGIOSGA027341, BGIOSGA004836, BGIOSGA014505, BGIOSGA012076, BGIOSGA004688, BGIOSGA018795, BGIOSGA019066,
BGIOSGA017352, BGIOSGA025935, BGIOSGA026618, BGIOSGA028578, BGIOSGA010542, BGIOSGA006343, BGIOSGA023043, BGIOSGA000287, BGIOSGA034960, BGIOSGA034562, BGIOSGA013603, BGIOSGA004212, BGIOSGA003383, BGIOSGA000935, BGIOSGA012269, BGIOSGA009001, BGIOSGA009149, BGIOSGA017954, BGIOSGA015796, BGIOSGA029797, BGIOSGA016035, BGIOSGA021151, BGIOSGA032912, BGIOSGA038477, BGIOSGA033884,
BGIOSGA031920, BGIOSGA008674, BGIOSGA004515, BGIOSGA004979, BGIOSGA012705, BGIOSGA025909, BGIOSGA010891, BGIOSGA023426, BGIOSGA006886, BGIOSGA030745, BGIOSGA009551, BGIOSGA011922, BGIOSGA027671, BGIOSGA013207, BGIOSGA036052, BGIOSGA007838, BGIOSGA022934, BGIOSGA026561, BGIOSGA032039, BGIOSGA034510, BGIOSGA023485, BGIOSGA011803, BGIOSGA027436, BGIOSGA029675, BGIOSGA034089,
BGIOSGA023635, BGIOSGA036751, BGIOSGA006202, BGIOSGA017589, BGIOSGA039587, BGIOSGA005520, BGIOSGA012273, BGIOSGA016653, BGIOSGA031520, BGIOSGA023193, BGIOSGA011441, BGIOSGA025294, BGIOSGA019645, BGIOSGA029294, BGIOSGA034076, BGIOSGA029128, BGIOSGA031335, BGIOSGA020038, BGIOSGA006294, BGIOSGA006367, BGIOSGA033997, BGIOSGA001923, BGIOSGA035563, BGIOSGA029374, BGIOSGA030462,
BGIOSGA031243, BGIOSGA030617, BGIOSGA011274, BGIOSGA016524, BGIOSGA002341, BGIOSGA013116, BGIOSGA001445, BGIOSGA013609, BGIOSGA008635, BGIOSGA036576, BGIOSGA012036, BGIOSGA025531, BGIOSGA012988, BGIOSGA021090, BGIOSGA001007, BGIOSGA027595, BGIOSGA019633, BGIOSGA032243, BGIOSGA033763, BGIOSGA034300, BGIOSGA003220, BGIOSGA017752, BGIOSGA034165, BGIOSGA016144, BGIOSGA011264,
BGIOSGA031080, BGIOSGA022644, BGIOSGA009237, BGIOSGA014050, BGIOSGA008578, BGIOSGA028653, BGIOSGA001712, BGIOSGA013359, BGIOSGA014927, BGIOSGA025887, BGIOSGA033793, BGIOSGA035858, BGIOSGA019141, BGIOSGA025934, BGIOSGA002100, BGIOSGA019090, BGIOSGA003251, BGIOSGA037351, BGIOSGA005476, BGIOSGA033335, BGIOSGA011917, BGIOSGA012673, BGIOSGA019185, BGIOSGA035611, BGIOSGA006143,
BGIOSGA007691, BGIOSGA022255, BGIOSGA023917, BGIOSGA005494, BGIOSGA017396, BGIOSGA003839, BGIOSGA009678, BGIOSGA036308, BGIOSGA011895, BGIOSGA013391, BGIOSGA035654, BGIOSGA007744, BGIOSGA033846, BGIOSGA030812, BGIOSGA016818, BGIOSGA002079, BGIOSGA008544, BGIOSGA027745, BGIOSGA033856, BGIOSGA034952, BGIOSGA014944, BGIOSGA036868, BGIOSGA019526, BGIOSGA022383, BGIOSGA000205,
BGIOSGA026131, BGIOSGA006404, BGIOSGA011701, BGIOSGA015921, BGIOSGA006926, BGIOSGA013337, BGIOSGA013837, BGIOSGA030855, BGIOSGA038751, BGIOSGA000371, BGIOSGA033834, BGIOSGA026380, BGIOSGA025674, BGIOSGA017486, BGIOSGA024447, BGIOSGA017301, BGIOSGA035433, BGIOSGA009686, BGIOSGA035278, BGIOSGA012205, BGIOSGA002690, BGIOSGA026740, BGIOSGA022117, BGIOSGA028450, BGIOSGA003069,
BGIOSGA030630, BGIOSGA002666, BGIOSGA036890, BGIOSGA021754, BGIOSGA038286, BGIOSGA031427, BGIOSGA018804, BGIOSGA018479, BGIOSGA040064, BGIOSGA010144, BGIOSGA011954, BGIOSGA020834, BGIOSGA035107, BGIOSGA027106, BGIOSGA011533, BGIOSGA039830, BGIOSGA031596, BGIOSGA016753, BGIOSGA029213, BGIOSGA013284, BGIOSGA036993, BGIOSGA022348, BGIOSGA015479, BGIOSGA012911, BGIOSGA009236,
BGIOSGA037154, BGIOSGA035381, BGIOSGA003866, BGIOSGA006712, BGIOSGA020597, BGIOSGA005683, BGIOSGA003188, BGIOSGA011167, BGIOSGA002952, BGIOSGA031592, BGIOSGA036736, BGIOSGA009395, BGIOSGA023235, BGIOSGA002023, BGIOSGA017495, BGIOSGA030134, BGIOSGA010919, BGIOSGA017210, BGIOSGA021907, BGIOSGA014786, BGIOSGA032377, BGIOSGA019471, BGIOSGA004633, BGIOSGA020224, BGIOSGA008154,
BGIOSGA025068, BGIOSGA018357, BGIOSGA037991, BGIOSGA011388, BGIOSGA014409, BGIOSGA001210, BGIOSGA029226, BGIOSGA009525, BGIOSGA011801, BGIOSGA028435, BGIOSGA036976, BGIOSGA025629, BGIOSGA027021, BGIOSGA010858, BGIOSGA010068, BGIOSGA015205, BGIOSGA019215, BGIOSGA000526, BGIOSGA010908, BGIOSGA003473, BGIOSGA036567, BGIOSGA035070, BGIOSGA010419, BGIOSGA019701, BGIOSGA008410,
BGIOSGA001442, BGIOSGA031268, BGIOSGA031987, BGIOSGA002235, BGIOSGA027010, BGIOSGA024284, BGIOSGA034356, BGIOSGA035196, BGIOSGA029208, BGIOSGA005911, BGIOSGA032470, BGIOSGA001674, BGIOSGA017223, BGIOSGA001399, BGIOSGA006383, BGIOSGA037048, BGIOSGA030607, BGIOSGA007268, BGIOSGA028846, BGIOSGA010143, BGIOSGA014715, BGIOSGA006310, BGIOSGA025604, BGIOSGA003765, BGIOSGA013383,
BGIOSGA008964, BGIOSGA003433, BGIOSGA029385, BGIOSGA009238, BGIOSGA014188, BGIOSGA025529, BGIOSGA021910, BGIOSGA033892, BGIOSGA037377, BGIOSGA001754, BGIOSGA032567, BGIOSGA011299, BGIOSGA014915, BGIOSGA007295, BGIOSGA013482, BGIOSGA007410, BGIOSGA026560, BGIOSGA014129, BGIOSGA004564, BGIOSGA024122, BGIOSGA021858, BGIOSGA020739, BGIOSGA006501, BGIOSGA003046, BGIOSGA001869,
BGIOSGA037787, BGIOSGA025252, BGIOSGA016667, BGIOSGA016695, BGIOSGA000077, BGIOSGA024987, BGIOSGA022778, BGIOSGA032297, BGIOSGA037750, BGIOSGA012133, BGIOSGA030083, BGIOSGA037314, BGIOSGA018981, BGIOSGA007762, BGIOSGA025303, BGIOSGA032212, BGIOSGA027113, BGIOSGA024067, BGIOSGA038822, BGIOSGA007638, BGIOSGA023584, BGIOSGA007551, BGIOSGA013310, BGIOSGA032063, BGIOSGA025435,
BGIOSGA002693, BGIOSGA012672, BGIOSGA029685, BGIOSGA034787, BGIOSGA023786, BGIOSGA019039, BGIOSGA008731, BGIOSGA033098, BGIOSGA006567, BGIOSGA021054, BGIOSGA037098, BGIOSGA004647, BGIOSGA026312, BGIOSGA012969, BGIOSGA006884, BGIOSGA026949, BGIOSGA016339, BGIOSGA032703, BGIOSGA036510, BGIOSGA030552, BGIOSGA033230, BGIOSGA035217, BGIOSGA001352, BGIOSGA014351, BGIOSGA002340,
BGIOSGA000361, BGIOSGA002322, BGIOSGA003852, BGIOSGA039469, BGIOSGA005436, BGIOSGA031539, BGIOSGA033516, BGIOSGA032838, BGIOSGA001461, BGIOSGA025324, BGIOSGA040483, BGIOSGA025144, BGIOSGA023598, BGIOSGA005572, BGIOSGA019477, BGIOSGA003579, BGIOSGA000522, BGIOSGA013539, BGIOSGA027184, BGIOSGA022139, BGIOSGA014098, BGIOSGA013526, BGIOSGA006341, BGIOSGA029453, BGIOSGA002953,
BGIOSGA005782, BGIOSGA030512, BGIOSGA003378, BGIOSGA018694, BGIOSGA027494, BGIOSGA012077, BGIOSGA014995, BGIOSGA034956, BGIOSGA008308, BGIOSGA022630, BGIOSGA023301, BGIOSGA004203, BGIOSGA016238, BGIOSGA026864, BGIOSGA016183, BGIOSGA014830, BGIOSGA001169, BGIOSGA011528, BGIOSGA013853, BGIOSGA010974, BGIOSGA024636, BGIOSGA017360, BGIOSGA011247, BGIOSGA037077, BGIOSGA032687,
BGIOSGA008764, BGIOSGA025031, BGIOSGA032553, BGIOSGA002600, BGIOSGA007954, BGIOSGA039785, BGIOSGA027520, BGIOSGA023480, BGIOSGA016196, BGIOSGA020673, BGIOSGA009752, BGIOSGA035073, BGIOSGA005372, BGIOSGA016598, BGIOSGA017031, BGIOSGA023785, BGIOSGA015348, BGIOSGA015304, BGIOSGA009895, BGIOSGA030716, BGIOSGA021752, BGIOSGA019813, BGIOSGA000934, BGIOSGA036658, BGIOSGA021550,
BGIOSGA007284, BGIOSGA011751, BGIOSGA025409, BGIOSGA019569, BGIOSGA009490, BGIOSGA019679, BGIOSGA033432, BGIOSGA017419, BGIOSGA021972, BGIOSGA004385, BGIOSGA033283, BGIOSGA038490, BGIOSGA012056, BGIOSGA021981, BGIOSGA025167, BGIOSGA010299, BGIOSGA000524, BGIOSGA032745, BGIOSGA007885, BGIOSGA007609, BGIOSGA036903, BGIOSGA009081, BGIOSGA039228, BGIOSGA034844, BGIOSGA005933,
BGIOSGA033772, BGIOSGA017615, BGIOSGA034673, BGIOSGA021626, BGIOSGA019223, BGIOSGA022353, BGIOSGA014428, BGIOSGA023940, BGIOSGA003204, BGIOSGA032385, BGIOSGA019138, BGIOSGA014202, BGIOSGA030744, BGIOSGA026119, BGIOSGA033896, BGIOSGA034617, BGIOSGA004619, BGIOSGA022263, BGIOSGA033395, BGIOSGA003921, BGIOSGA035877, BGIOSGA030843, BGIOSGA035436, BGIOSGA016505, BGIOSGA021834,
BGIOSGA037296, BGIOSGA033769, BGIOSGA029605, BGIOSGA025102, BGIOSGA011381, BGIOSGA033225, BGIOSGA037812, BGIOSGA022398, BGIOSGA024984, BGIOSGA011251, BGIOSGA012257, BGIOSGA000972, BGIOSGA006662, BGIOSGA014474, BGIOSGA032304, BGIOSGA001752, BGIOSGA020156, BGIOSGA035234, BGIOSGA007963, BGIOSGA006993, BGIOSGA026372, BGIOSGA034811, BGIOSGA024608, BGIOSGA001300, BGIOSGA032179,
BGIOSGA022193, BGIOSGA006116, BGIOSGA011080, BGIOSGA007480, BGIOSGA014380, BGIOSGA017498, BGIOSGA028708, BGIOSGA005472, BGIOSGA020260, BGIOSGA023559, BGIOSGA011140, BGIOSGA028891, BGIOSGA032594, BGIOSGA025357, BGIOSGA014980, BGIOSGA009798, BGIOSGA024112, BGIOSGA027151, BGIOSGA022326, BGIOSGA010584, BGIOSGA034631, BGIOSGA003360, BGIOSGA007642, BGIOSGA035832, BGIOSGA020854,
BGIOSGA005271, BGIOSGA015693, BGIOSGA036480, BGIOSGA033829, BGIOSGA038608, BGIOSGA017414, BGIOSGA010965, BGIOSGA011495, BGIOSGA001810, BGIOSGA006098, BGIOSGA008606, BGIOSGA024698, BGIOSGA019447, BGIOSGA007306, BGIOSGA010295, BGIOSGA036754, BGIOSGA018009, BGIOSGA035027, BGIOSGA000124, BGIOSGA007033, BGIOSGA030402, BGIOSGA037019, BGIOSGA036811, BGIOSGA008720, BGIOSGA016240,
BGIOSGA030692, BGIOSGA026801, BGIOSGA008980, BGIOSGA006274, BGIOSGA006578, BGIOSGA033257, BGIOSGA025930, BGIOSGA018929, BGIOSGA014135, BGIOSGA025296, BGIOSGA025694, BGIOSGA036316, BGIOSGA011426, BGIOSGA016197, BGIOSGA038184, BGIOSGA022282, BGIOSGA001722, BGIOSGA016038, BGIOSGA036196, BGIOSGA025454, BGIOSGA027260, BGIOSGA022290, BGIOSGA021715, BGIOSGA033749, BGIOSGA034477,
BGIOSGA005913, BGIOSGA015185, BGIOSGA026142, BGIOSGA031653, BGIOSGA024120, BGIOSGA004558, BGIOSGA030050, BGIOSGA016361, BGIOSGA003861, BGIOSGA019686, BGIOSGA007662, BGIOSGA006570, BGIOSGA001278, BGIOSGA007177, BGIOSGA037356, BGIOSGA038426, BGIOSGA006225, BGIOSGA040559, BGIOSGA025247, BGIOSGA033014, BGIOSGA035220, BGIOSGA005274, BGIOSGA012277, BGIOSGA030927, BGIOSGA034513,
BGIOSGA020093, BGIOSGA009504, BGIOSGA030867, BGIOSGA010496, BGIOSGA016642, BGIOSGA026149, BGIOSGA029640, BGIOSGA037432, BGIOSGA016111, BGIOSGA014887, BGIOSGA025012, BGIOSGA030721, BGIOSGA008480, BGIOSGA021837, BGIOSGA016820, BGIOSGA028726, BGIOSGA013918, BGIOSGA002572, BGIOSGA021729, BGIOSGA004162, BGIOSGA029477, BGIOSGA016936, BGIOSGA000789, BGIOSGA008669, BGIOSGA012381,
BGIOSGA017440, BGIOSGA033978, BGIOSGA019546, BGIOSGA035980, BGIOSGA005219, BGIOSGA015124, BGIOSGA006446, BGIOSGA009170, BGIOSGA020063, BGIOSGA001739, BGIOSGA019885, BGIOSGA006147, BGIOSGA024571, BGIOSGA035845, BGIOSGA002631, BGIOSGA037186, BGIOSGA016210, BGIOSGA040523, BGIOSGA022133, BGIOSGA036001, BGIOSGA021882, BGIOSGA002191, BGIOSGA009588, BGIOSGA017400, BGIOSGA001250,
BGIOSGA000270, BGIOSGA006969, BGIOSGA037069, BGIOSGA032203, BGIOSGA012641, BGIOSGA026568, BGIOSGA014101, BGIOSGA034753, BGIOSGA014229, BGIOSGA018051, BGIOSGA016537, BGIOSGA016643, BGIOSGA034925, BGIOSGA000987, BGIOSGA016172, BGIOSGA004134, BGIOSGA009969, BGIOSGA028543, BGIOSGA019851, BGIOSGA019083, BGIOSGA031804, BGIOSGA003887, BGIOSGA021584, BGIOSGA019675, BGIOSGA009272,
BGIOSGA006744, BGIOSGA011099, BGIOSGA007312, BGIOSGA027553, BGIOSGA034072, BGIOSGA015090, BGIOSGA009832, BGIOSGA001206, BGIOSGA019193, BGIOSGA005895, BGIOSGA039096, BGIOSGA022215, BGIOSGA002186, BGIOSGA016483, BGIOSGA005958, BGIOSGA008976, BGIOSGA030719, BGIOSGA012260, BGIOSGA018928, BGIOSGA002570, BGIOSGA012767, BGIOSGA035083, BGIOSGA024896, BGIOSGA026243, BGIOSGA005373,
BGIOSGA035561, BGIOSGA034587, BGIOSGA010667, BGIOSGA012826, BGIOSGA009691, BGIOSGA021077, BGIOSGA020102, BGIOSGA029742, BGIOSGA012066, BGIOSGA012526, BGIOSGA001012, BGIOSGA000390, BGIOSGA027963, BGIOSGA037308, BGIOSGA013288, BGIOSGA004213, BGIOSGA012752, BGIOSGA009053, BGIOSGA020891, BGIOSGA003766, BGIOSGA009924, BGIOSGA000900, BGIOSGA000826, BGIOSGA032240, BGIOSGA000061,
BGIOSGA037798, BGIOSGA011628, BGIOSGA016714, BGIOSGA009934, BGIOSGA009984, BGIOSGA025259, BGIOSGA013430, BGIOSGA020280, BGIOSGA027301, BGIOSGA013745, BGIOSGA026188, BGIOSGA036574, BGIOSGA004319, BGIOSGA014694, BGIOSGA001801, BGIOSGA003047, BGIOSGA025396, BGIOSGA009622, BGIOSGA003363, BGIOSGA003668, BGIOSGA011431, BGIOSGA039903, BGIOSGA029434, BGIOSGA011229, BGIOSGA001160,
BGIOSGA037817, BGIOSGA008292, BGIOSGA028687, BGIOSGA008943, BGIOSGA007090, BGIOSGA034274, BGIOSGA021524, BGIOSGA008366, BGIOSGA015789, BGIOSGA003983, BGIOSGA035324, BGIOSGA017909, BGIOSGA007986, BGIOSGA005705, BGIOSGA024579, BGIOSGA016503, BGIOSGA020160, BGIOSGA036930, BGIOSGA025779, BGIOSGA021344, BGIOSGA013554, BGIOSGA017951, BGIOSGA006322, BGIOSGA006885, BGIOSGA019856,
BGIOSGA023767, BGIOSGA028553, BGIOSGA020478, BGIOSGA032746, BGIOSGA008431, BGIOSGA002251, BGIOSGA030435, BGIOSGA026898, BGIOSGA010362, BGIOSGA037416, BGIOSGA014792, BGIOSGA008259, BGIOSGA009288, BGIOSGA032292, BGIOSGA025875, BGIOSGA021800, BGIOSGA026036, BGIOSGA001770, BGIOSGA013158, BGIOSGA021657, BGIOSGA007383, BGIOSGA010048, BGIOSGA011277, BGIOSGA021319, BGIOSGA006136,
BGIOSGA008302, BGIOSGA002118, BGIOSGA009587, BGIOSGA027865, BGIOSGA014179, BGIOSGA008452, BGIOSGA000240, BGIOSGA000489, BGIOSGA035656, BGIOSGA026169, BGIOSGA001909, BGIOSGA011526, BGIOSGA004617, BGIOSGA031126, BGIOSGA021308, BGIOSGA030772, BGIOSGA014975, BGIOSGA004615, BGIOSGA028720, BGIOSGA015281, BGIOSGA036434, BGIOSGA028930, BGIOSGA003186, BGIOSGA010935, BGIOSGA003767,
BGIOSGA030715, BGIOSGA001672, BGIOSGA022196, BGIOSGA001719, BGIOSGA017864, BGIOSGA028739, BGIOSGA019682, BGIOSGA020213, BGIOSGA033504, BGIOSGA010240, BGIOSGA024954, BGIOSGA032016, BGIOSGA020410, BGIOSGA033755, BGIOSGA001027, BGIOSGA022452, BGIOSGA027136, BGIOSGA025596, BGIOSGA026602, BGIOSGA034873, BGIOSGA018190, BGIOSGA000029, BGIOSGA010081, BGIOSGA010342, BGIOSGA007095,
BGIOSGA010471, BGIOSGA018013, BGIOSGA021984, BGIOSGA012458, BGIOSGA013120, BGIOSGA013571, BGIOSGA020036, BGIOSGA024095, BGIOSGA031489, BGIOSGA008714, BGIOSGA031309, BGIOSGA027023, BGIOSGA014627, BGIOSGA000491, BGIOSGA021930, BGIOSGA034779, BGIOSGA019116, BGIOSGA024652, BGIOSGA033840, BGIOSGA001395, BGIOSGA009414, BGIOSGA023310, BGIOSGA024440, BGIOSGA032468, BGIOSGA012949,
BGIOSGA029191, BGIOSGA005132, BGIOSGA007667, BGIOSGA029906, BGIOSGA008330, BGIOSGA030588, BGIOSGA008470, BGIOSGA034267, BGIOSGA010343, BGIOSGA024712, BGIOSGA016810, BGIOSGA014720, BGIOSGA005544, BGIOSGA006263, BGIOSGA007515, BGIOSGA006339, BGIOSGA027623, BGIOSGA002576, BGIOSGA040601, BGIOSGA035009, BGIOSGA014846, BGIOSGA022411, BGIOSGA005240, BGIOSGA018003, BGIOSGA024788

Regulon: BGIOSGA002846 targets
